7,8-dihydroneopterin triphosphate biosynthesis in Rasiella rasia

Class: Cofactor biosynthesis. Proteins placed by automatic annotation (unreviewed entries).

Sub-pathway: 7,8-dihydroneopterin triphosphate from GTP
Step 1 of 1: GTP cyclohydrolase I (EC 3.5.4.16). Genes: folE (G5B37_03125, A0A6G6GJ33), folE (G5B37_06135, A0A6G6GKY5)
  GTP + H2O = 7,8-dihydroneopterin 3'-triphosphate + formate + H(+) [RHEA:17473]
